Peptidoglycan recycling in Agitococcus lubricus

Class: Cell wall biogenesis. Proteins placed by automatic annotation (unreviewed entries).

Member: anhydro-N-acetylmuramic acid kinase (EC 2.7.1.170). Genes: anmK (C8N29_1042, A0A2T5J0V4)
  1,6-anhydro-N-acetyl-beta-muramate + ATP + H2O = N-acetyl-D-muramate 6-phosphate + ADP + H(+) [RHEA:24952]
Member: UDP-N-acetylmuramate L-alanyl-gamma-D-glutamyl-meso-2,6-diaminoheptanedioate ligase (EC 6.3.2.45). Genes: mpl (C8N29_10410, A0A2T5J0Q0)
  UDP-N-acetyl-alpha-D-muramate + L-alanyl-gamma-D-glutamyl-meso-2,6-diaminopimelate + ATP = UDP-N-acetyl-alpha-D-muramoyl-L-alanyl-gamma-D-glutamyl-meso-2,6-diaminopimelate + ADP + phosphate + H(+) [RHEA:29563]
Other members. Genes: nagZ (C8N29_1155, A0A2T5IVI8)
